# Phenylalanine, tyrosine and tryptophan biosynthesis - Pseudosulfitobacter sp. DSM 107133
KEGG pathway psdm00400
Organism: Pseudosulfitobacter sp. DSM 107133
Derived from the reference map by orthology, which does not show that the pathway is active here.
Only part of this genome's gene assignments is listed here.
Class: Metabolism > Amino acid metabolism

## Reactions
* Phosphoenolpyruvate + D-Erythrose 4-phosphate => 2-Dehydro-3-deoxy-D-arabino-heptonate 7-phosphate. Phosphoenolpyruvate + D-Erythrose 4-phosphate + H2O <=> 2-Dehydro-3-deoxy-D-arabino-heptonate 7-phosphate + Orthophosphate (R01826, EC 2.5.1.54). Catalysed by 3-deoxy-7-phosphoheptulonate synthase: aroH (DSM107133_02054).
* 2-Dehydro-3-deoxy-D-arabino-heptonate 7-phosphate => 3-Dehydroquinate. 2-Dehydro-3-deoxy-D-arabino-heptonate 7-phosphate <=> 3-Dehydroquinate + Orthophosphate (R03083, EC 4.2.3.4). Catalysed by 3-dehydroquinate synthase: aroB (DSM107133_02213).
* Chorismate => Anthranilate. Chorismate + Ammonia <=> Anthranilate + Pyruvate + H2O (R00985, EC 4.1.3.27). Catalysed by anthranilate synthase component I: trpE (DSM107133_02267); anthranilate synthase component II: trpG (DSM107133_02270).
* Chorismate => Anthranilate. Chorismate + L-Glutamine <=> Anthranilate + Pyruvate + L-Glutamate (R00986, EC 4.1.3.27). Catalysed by anthranilate synthase component I: trpE; anthranilate synthase component II: trpG.
* Phenylpyruvate <=> L-Phenylalanine. L-Phenylalanine + 2-Oxoglutarate <=> Phenylpyruvate + L-Glutamate (R00694, EC 2.6.1.9). Catalysed by histidinol-phosphate aminotransferase: hisC_1 (DSM107133_01427), hisC_2 (DSM107133_02851).
* 3-(4-Hydroxyphenyl)pyruvate <=> L-Tyrosine. L-Tyrosine + 2-Oxoglutarate <=> 3-(4-Hydroxyphenyl)pyruvate + L-Glutamate (R00734, EC 2.6.1.9). Catalysed by histidinol-phosphate aminotransferase: hisC_1, hisC_2.
* 3-Dehydroshikimate => 3,4-Dihydroxybenzoate. 3-Dehydroshikimate <=> 3,4-Dihydroxybenzoate + H2O (R01627, EC 4.2.1.118). Catalysed by 3-dehydroshikimate dehydratase: lly (DSM107133_03866).
